A KEGG organism pathway
Organism: Oscillibacter valericigenes (Prokaryotes > Bacteria > Clostridia > Oscillibacter)
The steps and any description are KEGG's general ones. This genome's genes are matched to them by orthology.

Genes:
  hfq (OBV_45900): Hfq protein [K03666]
  trpE (OBV_43840): anthranilate synthase component I [K01657; EC 4.1.3.27]
  trpG (OBV_43850): anthranilate synthase component II [K01658; EC 4.1.3.27]
  OBV_36680: OmpR family two-component response regulator [K07667]
  OBV_40180: OmpR family two-component response regulator [K07667]
  OBV_11160: putative branched-chain amino acid ABC transporter branched-chain amino acid-binding protein [K01999]
  OBV_36900: branched-chain amino acid ABC transporter branched-chain amino acid-binding protein [K01999]
  OBV_11170: branched-chain amino acid ABC transporter permease protein [K01997]
  OBV_36890: branched-chain amino acid ABC transporter permease protein [K01997]
  OBV_11180: branched-chain amino acid ABC transporter permease protein [K01998]
  OBV_36880: branched-chain amino acid ABC transporter permease protein [K01998]
  OBV_11190: branched-chain amino acid ABC transporter ATP-binding protein [K01995]
  OBV_36870: branched-chain amino acid ABC transporter ATP-binding protein [K01995]
  OBV_11200: branched-chain amino acid ABC transporter ATP-binding protein [K01996]
  OBV_36860: branched-chain amino acid ABC transporter ATP-binding protein [K01996]
  ribD (OBV_01230): diaminohydroxyphosphoribosylaminopyrimidine deaminase/5-amino-6-(5-phosphoribosylamino)uracil reductase [K11752; EC 3.5.4.26, 1.1.1.193]
  OBV_04310: hypothetical protein [K07813]
  OBV_40330: putative ABC transporter substrate-binding protein [K15580]
  OBV_12440: putative oligopeptide ABC transporter oligopeptide-binding protein [K02035]
  OBV_13850: putative ABC transporter substrate-binding protein [K02035]
  OBV_41150: putative ABC transporter substrate-binding protein [K02035]
  OBV_12460: putative oligopeptide ABC transporter permease protein [K02033]
  OBV_41160: putative ABC transporter permease protein [K02033]
  OBV_12450: putative oligopeptide ABC transporter permease protein [K02034]
  OBV_41170: putative ABC transporter permease protein [K02034]
  OBV_12430: putative oligopeptide ABC transporter ATP-binding protein [K02031]
  OBV_41180: putative ABC transporter ATP-binding protein [K02031]
  OBV_12420: putative oligopeptide ABC transporter ATP-binding protein [K02032]
  secE (OBV_28210): putative preprotein translocase SecE subunit [K03073]
  secG (OBV_13820): preprotein translocase SecG subunit [K03075]
  secY (OBV_09920): preprotein translocase SecY subunit [K03076]
  OBV_22200: hypothetical protein [K03210]
  secA (OBV_13880): preprotein translocase SecA subunit [K03070; EC 7.4.2.8]
  ftsY (OBV_29820): signal recognition particle receptor [K03110]
  ffh (OBV_28100): signal recognition particle protein [K03106; EC 3.6.5.4]
  spo0A (OBV_15500): stage 0 sporulation protein [K07699]
  OBV_46530: hypothetical protein

This pathway is Quorum sensing - Oscillibacter valericigenes.
KEGG pathway ova02024
Class: Cellular Processes > Cellular community - prokaryotes
